One subsystem of AGORA2 Bifidobacterium longum ERR2230120, a genome-scale metabolic model of Bifidobacterium longum ERR2230120, version 2.01: 110 reactions and 8 genes.

- 1-tetradecanoyl-sn-glycerol 3-phosphate + Tetradecanoyl-CoA (n-C14:0CoA) -> Coenzyme A + 1,2-ditetradecanoyl-sn-glycerol 3-phosphate in the cytosol. myristoyl-1-acylglycerol-3-phosphate O-acyltransferase (EC 2.3.1.51), encoded by ERR2230120.contigs.RAST.CDS.806 or ERR2230120.contigs.RAST.CDS.1910.
- CTP + proton + 1,2-ditetradecanoyl-sn-glycerol 3-phosphate -> CDP-1,2-ditetradecanoylglycerol + Diphosphate in the cytosol. CDP-diacylglycerol synthetase (n-C14:0) (EC 2.7.7.41), encoded by ERR2230120.contigs.RAST.CDS.209.
- CDP-1,2-ditetradecanoylglycerol + Glycerol 3-phosphate -> CMP + proton + Phosphatidylglycerophosphate (ditetradecanoyl, n-C14:0) in the cytosol. Phosphatidylglycerol synthase (n-C14:0) (EC 2.7.8.5), encoded by ERR2230120.contigs.RAST.CDS.1154 or ERR2230120.contigs.RAST.CDS.821.
- 1-hexadecanoyl-sn-glycerol 3-phosphate + Palmitoyl-CoA (n-C16:0CoA) -> Coenzyme A + 1,2-dihexadecanoyl-sn-glycerol 3-phosphate in the cytosol. palmitoyl-1-acylglycerol-3-phosphate O-acyltransferase (EC 2.3.1.51), encoded by ERR2230120.contigs.RAST.CDS.806 or ERR2230120.contigs.RAST.CDS.1910.
- CTP + proton + 1,2-dihexadecanoyl-sn-glycerol 3-phosphate -> CDP-1,2-dihexadecanoylglycerol + Diphosphate in the cytosol. CDP-diacylglycerol synthetase (n-C16:0) (EC 2.7.7.41), encoded by ERR2230120.contigs.RAST.CDS.209.
- CDP-1,2-dihexadecanoylglycerol + Glycerol 3-phosphate -> CMP + proton + Phosphatidylglycerophosphate (dihexadecanoyl, n-C16:0) in the cytosol. Phosphatidylglycerol synthase (n-C16:0) (EC 2.7.8.5), encoded by ERR2230120.contigs.RAST.CDS.1154 or ERR2230120.contigs.RAST.CDS.821.
- 1-anteisopentadecanoyl-sn-glycerol 3-phosphate (12-methyl-tetradecanoyl, anteiso-C15) + fa4coa,Anteiso-C15:0 CoA Anteisopentadecanoyl-CoA -> Coenzyme A + proton + 1,2-dianteisopentadecanoyl-sn-glycerol 3-phosphate (12-methyl-tetradecanoyl, anteiso-C15) in the cytosol. anteisopentadecanoyl-1-acylglycerol-3-phosphate O-acyltransferase (EC 2.3.1.51), encoded by ERR2230120.contigs.RAST.CDS.1910 or ERR2230120.contigs.RAST.CDS.806.
- CTP + proton + 1,2-dianteisopentadecanoyl-sn-glycerol 3-phosphate (12-methyl-tetradecanoyl, anteiso-C15) -> CDP-1,2-dianteisopentadecanoylglycerol (12-methyl-tetradecanoyl, anteiso-C15) + Diphosphate in the cytosol. anteisopentadecanoyl-phosphatidate cytidylyltransferase (EC 2.7.7.41), encoded by ERR2230120.contigs.RAST.CDS.209.
- CDP-1,2-dianteisopentadecanoylglycerol (12-methyl-tetradecanoyl, anteiso-C15) + Glycerol 3-phosphate -> CMP + proton + Phosphatidylglycerophosphate (12-methyl-tetradecanoyl, anteiso-C15) in the cytosol. anteisopentadecanoyl-CDPdiacylglycerolsn-glycerol-3-phosphate 3-phosphatidyltransferase (EC 2.7.8.5), encoded by ERR2230120.contigs.RAST.CDS.1154 or ERR2230120.contigs.RAST.CDS.821.
- 1-isotetradecanoyl-sn-glycerol 3-phosphate (12-methyl-tridecanoyl, iso-C14) + fa1coa,Iso-C14:0 CoA Isotetradecanoyl-CoA -> Coenzyme A + proton + 1,2-diisotetradecanoyl-sn-glycerol 3-phosphate (12-methyl-tridecanoyl, iso-C14) in the cytosol. isotetradecanoyl-1-acylglycerol-3-phosphate O-acyltransferase (EC 2.3.1.51), encoded by ERR2230120.contigs.RAST.CDS.806 or ERR2230120.contigs.RAST.CDS.1910.
- CTP + proton + 1,2-diisotetradecanoyl-sn-glycerol 3-phosphate (12-methyl-tridecanoyl, iso-C14) -> CDP-1,2-diisotetradecanoylglycerol (12-methyl-tridecanoyl, iso-C14) + Diphosphate in the cytosol. isotetradecanoyl-phosphatidate cytidylyltransferase (EC 2.7.7.41), encoded by ERR2230120.contigs.RAST.CDS.209.
- CDP-1,2-diisotetradecanoylglycerol (12-methyl-tridecanoyl, iso-C14) + Glycerol 3-phosphate -> CMP + proton + Phosphatidylglycerophosphate (12-methyltridecanoyl, iso-C14) in the cytosol. isotetradecanoyl-CDPdiacylglycerolsn-glycerol-3-phosphate 3-phosphatidyltransferase (EC 2.7.8.5), encoded by ERR2230120.contigs.RAST.CDS.821 or ERR2230120.contigs.RAST.CDS.1154.
- 1-isopentadecanoyl-sn-glycerol 3-phosphate (13-methyl-tetradecanoyl, iso-C15) + fa3coa,Iso-C15:0 CoA Isopentadecanoyl-CoA -> Coenzyme A + proton + 1,2-diisopentadecanoyl-sn-glycerol 3-phosphate (13-methyl-tetradecanoyl, iso-C15) in the cytosol. isopentadecanoyl-1-acylglycerol-3-phosphate O-acyltransferase (EC 2.3.1.51), encoded by ERR2230120.contigs.RAST.CDS.1910 or ERR2230120.contigs.RAST.CDS.806.
- CTP + proton + 1,2-diisopentadecanoyl-sn-glycerol 3-phosphate (13-methyl-tetradecanoyl, iso-C15) -> CDP-1,2-diisopentadecanoylglycerol (13-methyl-tetradecanoyl, iso-C15) + Diphosphate in the cytosol. isopentadecanoyl-phosphatidate cytidylyltransferase (EC 2.7.7.41), encoded by ERR2230120.contigs.RAST.CDS.209.
- CDP-1,2-diisopentadecanoylglycerol (13-methyl-tetradecanoyl, iso-C15) + Glycerol 3-phosphate -> CMP + proton + Phosphatidylglycerophosphate (13-methyltetradecanoyl, iso-C15) in the cytosol. isopentadecanoyl-CDPdiacylglycerolsn-glycerol-3-phosphate 3-phosphatidyltransferase (EC 2.7.8.5), encoded by ERR2230120.contigs.RAST.CDS.1154 or ERR2230120.contigs.RAST.CDS.821.
- 1-isohexadecanoyl-sn-glycerol 3-phosphate (14-methyl-pentadecanoyl, iso-C16) + fa6coa,Iso-C16:0 CoA Isohexadecanoyl-CoA -> Coenzyme A + proton + 1,2-diisohexadecanoyl-sn-glycerol 3-phosphate (14-methyl-pentadecanoyl, iso-C16) in the cytosol. isohexadecanoyl-1-acylglycerol-3-phosphate O-acyltransferase (EC 2.3.1.51), encoded by ERR2230120.contigs.RAST.CDS.806 or ERR2230120.contigs.RAST.CDS.1910.
- CTP + proton + 1,2-diisohexadecanoyl-sn-glycerol 3-phosphate (14-methyl-pentadecanoyl, iso-C16) -> CDP-1,2-diisohexadecanoylglycerol (14-methyl-pentadecanoyl, iso-C16) + Diphosphate in the cytosol. isohexadecanoyl-phosphatidate cytidylyltransferase (EC 2.7.7.41), encoded by ERR2230120.contigs.RAST.CDS.209.
- CDP-1,2-diisohexadecanoylglycerol (14-methyl-pentadecanoyl, iso-C16) + Glycerol 3-phosphate -> CMP + proton + Phosphatidylglycerophosphate (14-methylpentadecanoyl, iso-C16) in the cytosol. isohexadecanoyl-CDPdiacylglycerolsn-glycerol-3-phosphate 3-phosphatidyltransferase (EC 2.7.8.5), encoded by ERR2230120.contigs.RAST.CDS.1154 or ERR2230120.contigs.RAST.CDS.821.
- 1-acyl-sn-glycerol 3-phosphate(2-) + Dodecanoyl-ACP (n-C12:0ACP) -> acyl carrier protein + 1,2-didodecanoyl-sn-glycerol 3-phosphate in the cytosol. 1-tetradecanoyl-sn-glycerol 3-phosphate O-acyltransferase (n-C12:0) (EC 2.3.1.51), encoded by ERR2230120.contigs.RAST.CDS.1910 or ERR2230120.contigs.RAST.CDS.806.
- 2-methylbutanoyl-CoA(4-) + acyl carrier protein <-> 2-methylbutanoyl-ACP,2-methylbutyryl-ACP + Coenzyme A in the cytosol. 2-methylbutanoyl-CoA[acyl-carrier-protein] transferase (EC 2.3.1.180), no gene assigned.
- 14-methyl-hexa-decanoyl-ACP + Coenzyme A <-> acyl carrier protein + fa12coa,Anteiso-C17:0 CoA Anteisoheptadecanoyl-CoA in the cytosol. 14-methyl-hexa-decanoyl-ACP[acyl-carrier-protein] transferase (EC 2.3.1.180), no gene assigned.
- 15-methyl-hexa-decanoyl-ACP + Coenzyme A <-> acyl carrier protein + fa11coa, Iso-C17:0 CoA Isoheptadecanoyl-CoA in the cytosol. 15-methyl-hexa-decanoyl-ACP[acyl-carrier-protein] transferase (EC 2.3.1.180), no gene assigned.
- acyl carrier protein + Isovaleryl-CoA <-> 3-methylbutanoyl-ACP,isovaleryl-ACP + Coenzyme A in the cytosol. 3-methylbutanoyl-CoA[acyl-carrier-protein] transferase (EC 2.3.1.180), no gene assigned.
- Coenzyme A + Octadecanoyl-ACP (n-C18:0ACP) <-> acyl carrier protein + Stearoyl-CoA (n-C18:0CoA) in the cytosol. stearyl-ACP[acyl-carrier-protein] transferase (EC 2.3.1.180), no gene assigned.
- 1-octadecanoyl-sn-glycerol 3-phosphate + Stearoyl-CoA (n-C18:0CoA) -> Coenzyme A + 1,2-dioctadecanoyl-sn-glycerol 3-phosphate in the cytosol. stearoyl-1-acylglycerol-3-phosphate O-acyltransferase (EC 2.3.1.51), encoded by ERR2230120.contigs.RAST.CDS.1910 or ERR2230120.contigs.RAST.CDS.806.
- CTP + proton + 1,2-dioctadecanoyl-sn-glycerol 3-phosphate -> CDP-1,2-dioctadecanoylglycerol + Diphosphate in the cytosol. CDP-diacylglycerol synthetase (n-C18:0) (EC 2.7.7.41), encoded by ERR2230120.contigs.RAST.CDS.209.
- CDP-1,2-dioctadecanoylglycerol + Glycerol 3-phosphate -> CMP + proton + Phosphatidylglycerophosphate (dioctadecanoyl, n-C18:0) in the cytosol. Phosphatidylglycerol synthase (n-C18:0) (EC 2.7.8.5), encoded by ERR2230120.contigs.RAST.CDS.821 or ERR2230120.contigs.RAST.CDS.1154.
- Water + Phosphatidylglycerophosphate (dioctadecanoyl, n-C18:0) -> Phosphatidylglycerol (dioctadecanoyl, n-C18:0) + hydrogenphosphate in the cytosol. phosphatidylglycerol phosphate phosphatase (n-C18:0) (EC 3.1.3.27), no gene assigned.
- 2 Phosphatidylglycerol (dioctadecanoyl, n-C18:0) <-> cardiolipin (tetraoctadecanoyl, n-C18:0) + Glycerol in the cytosol. stearoyl-cardiolipin synthase (EC 2.7.8.-), no gene assigned.
- 2 Phosphatidylglycerol (14-methyl-hexadecanoyl, anteiso-C17) <-> cardiolipin (14-methyl-hexadecanoyl, anteiso-C17) + Glycerol in the cytosol. anteisoheptadecanoyl-cardiolipin synthase (EC 2.7.8.-), no gene assigned.
- 2 Phosphatidylglycerol (15-methyl-hexadecanoyl, iso-C17) <-> cardiolipin (15-methyl-hexadecanoyl, iso-C17) + Glycerol in the cytosol. isoheptadecanoyl-cardiolipin synthase (EC 2.7.8.-), no gene assigned.
- CDP-1,2-dioctadecanoylglycerol + L-serine -> CMP + proton + phosphatidylserine (dioctadecanoyl, n-C18:0) in the cytosol. Phosphatidylserine syntase (n-C18:0) (EC 2.7.8.8), no gene assigned.
- proton + phosphatidylserine (dioctadecanoyl, n-C18:0) -> Carbon dioxide + phosphatidylethanolamine (dioctadecanoyl, n-C18:0) in the cytosol. Phosphatidylserine decarboxylase (n-C18:0) (EC 4.1.1.65), no gene assigned.
- 1-isoheptadecanoyl-sn-glycerol 3-phosphate (15-methyl-hexadecanoyl, iso-C17) + fa11coa, Iso-C17:0 CoA Isoheptadecanoyl-CoA -> Coenzyme A + 1,2-diisoheptadecanoyl-sn-glycerol 3-phosphate (15-methyl-hexadecanoyl, iso-C17) in the cytosol. isoheptadecanoyl-1-acylglycerol-3-phosphate O-acyltransferase (EC 2.3.1.51), encoded by ERR2230120.contigs.RAST.CDS.1910 or ERR2230120.contigs.RAST.CDS.806.
- CTP + proton + 1,2-diisoheptadecanoyl-sn-glycerol 3-phosphate (15-methyl-hexadecanoyl, iso-C17) -> CDP-1,2-diisoheptadecanoylglycerol (15-methyl-hexadecanoyl, iso-C17) + Diphosphate in the cytosol. isoheptadecanoyl-phosphatidate cytidylyltransferase (EC 2.7.7.41), encoded by ERR2230120.contigs.RAST.CDS.209.
- CDP-1,2-diisoheptadecanoylglycerol (15-methyl-hexadecanoyl, iso-C17) + Glycerol 3-phosphate -> CMP + proton + Phosphatidylglycerophosphate (15-methyl-hexadecanoyl, iso-C17) in the cytosol. isoheptadecanoyl-CDPdiacylglycerolsn-glycerol-3-phosphate 3-phosphatidyltransferase (EC 2.7.8.5), encoded by ERR2230120.contigs.RAST.CDS.1154 or ERR2230120.contigs.RAST.CDS.821.
- Water + Phosphatidylglycerophosphate (15-methyl-hexadecanoyl, iso-C17) -> Phosphatidylglycerol (15-methyl-hexadecanoyl, iso-C17) + hydrogenphosphate in the cytosol. isoheptadecanoyl-Phosphatidylglycerophosphate phosphohydrolase (EC 3.1.3.27), no gene assigned.
- CDP-1,2-diisoheptadecanoylglycerol (15-methyl-hexadecanoyl, iso-C17) + L-serine -> CMP + proton + Phosphatidylserine (15-methyl-hexadecanoyl, iso-C17) in the cytosol. isoheptadecanoyl-CDPdiacylglycerol-serine O-phosphatidyltransferase (EC 2.7.8.8), no gene assigned.
- proton + Phosphatidylserine (15-methyl-hexadecanoyl, iso-C17) -> Carbon dioxide + Phosphatidylethanolamine (15-methyl-hexadecanoyl, iso-C17) in the cytosol. isoheptadecanoyl-phosphatidylserine decarboxylase (EC 4.1.1.65), no gene assigned.
- Glycerol 3-phosphate + fa11coa, Iso-C17:0 CoA Isoheptadecanoyl-CoA -> 1-isoheptadecanoyl-sn-glycerol 3-phosphate (15-methyl-hexadecanoyl, iso-C17) + Coenzyme A in the cytosol. isoheptadecanoyl-glycerol-3-phosphate O-acyltransferase (EC 2.3.1.15), no gene assigned.
- 1-anteisoheptadecanoyl-sn-glycerol 3-phosphate (14-methyl-hexadecanoyl, anteiso-C17) + fa12coa,Anteiso-C17:0 CoA Anteisoheptadecanoyl-CoA -> Coenzyme A + 1,2-dianteisoheptadecanoyl-sn-glycerol 3-phosphate (14-methyl-hexadecanoyl, anteiso-C17) in the cytosol. anteisoheptadecanoyl-1-acylglycerol-3-phosphate O-acyltransferase (EC 2.3.1.51), encoded by ERR2230120.contigs.RAST.CDS.1910 or ERR2230120.contigs.RAST.CDS.806.
- CTP + proton + 1,2-dianteisoheptadecanoyl-sn-glycerol 3-phosphate (14-methyl-hexadecanoyl, anteiso-C17) -> CDP-1,2-dianteisoheptadecanoylglycerol (14-methyl-hexadecanoyl, anteiso-C17) + Diphosphate in the cytosol. anteisoheptadecanoyl-phosphatidate cytidylyltransferase (EC 2.7.7.41), encoded by ERR2230120.contigs.RAST.CDS.209.
- CDP-1,2-dianteisoheptadecanoylglycerol (14-methyl-hexadecanoyl, anteiso-C17) + Glycerol 3-phosphate -> CMP + proton + Phosphatidylglycerophosphate (14-methyl-hexadecanoyl, anteiso-C17) in the cytosol. anteisoheptadecanoyl-CDPdiacylglycerolsn-glycerol-3-phosphate 3-phosphatidyltransferase (EC 2.7.8.5), encoded by ERR2230120.contigs.RAST.CDS.1154 or ERR2230120.contigs.RAST.CDS.821.
- Water + Phosphatidylglycerophosphate (14-methyl-hexadecanoyl, anteiso-C17) -> Phosphatidylglycerol (14-methyl-hexadecanoyl, anteiso-C17) + hydrogenphosphate in the cytosol. anteisoheptadecanoyl-Phosphatidylglycerophosphate phosphohydrolase (EC 3.1.3.27), no gene assigned.
- CDP-1,2-dianteisoheptadecanoylglycerol (14-methyl-hexadecanoyl, anteiso-C17) + L-serine -> CMP + proton + Phosphatidylserine (14-methyl-hexadecanoyl, anteiso-C17) in the cytosol. anteisoheptadecanoyl-CDPdiacylglycerol-serine O-phosphatidyltransferase (EC 2.7.8.8), no gene assigned.
- proton + Phosphatidylserine (14-methyl-hexadecanoyl, anteiso-C17) -> Carbon dioxide + Phosphatidylethanolamine (14-methyl-hexadecanoyl, anteiso-C17) in the cytosol. anteisoheptadecanoyl-phosphatidylserine decarboxylase (EC 4.1.1.65), no gene assigned.
- fa12coa,Anteiso-C17:0 CoA Anteisoheptadecanoyl-CoA + Glycerol 3-phosphate -> 1-anteisoheptadecanoyl-sn-glycerol 3-phosphate (14-methyl-hexadecanoyl, anteiso-C17) + Coenzyme A in the cytosol. anteisoheptadecanoyl-glycerol-3-phosphate O-acyltransferase (EC 2.3.1.15), no gene assigned.
- CTP + proton + 1,2-didodecanoyl-sn-glycerol 3-phosphate -> CDP-1,2-didodecanoylglycerol + Diphosphate in the cytosol. CDP-diacylglycerol synthetase (n-C12:0) (EC 2.7.7.41), encoded by ERR2230120.contigs.RAST.CDS.209.
- CDP-1,2-didodecanoylglycerol + Glycerol 3-phosphate -> CMP + proton + Phosphatidylglycerophosphate (didodecanoyl, n-C12:0) in the cytosol. Phosphatidylglycerol synthase (n-C12:0) (EC 2.7.8.5), encoded by ERR2230120.contigs.RAST.CDS.1154 or ERR2230120.contigs.RAST.CDS.821.
- 1-tetradecanoyl-sn-glycerol 3-phosphate + Myristoyl-ACP (n-C14:0ACP) -> acyl carrier protein + 1,2-ditetradecanoyl-sn-glycerol 3-phosphate in the cytosol. 1-tetradecanoyl-sn-glycerol 3-phosphate O-acyltransferase (n-C14:0) (EC 2.3.1.51), encoded by ERR2230120.contigs.RAST.CDS.806 or ERR2230120.contigs.RAST.CDS.1910.
- 1-tetradec-7-enoyl-sn-glycerol 3-phosphate + cis-tetradec-7-enoyl-[acyl-carrier protein] (n-C14:1) -> acyl carrier protein + 1,2-ditetradec-7-enoyl-sn-glycerol 3-phosphate in the cytosol. 1-tetradec-7-enoyl-sn-glycerol 3-phosphate O-acyltransferase (n-C14:1) (EC 2.3.1.51), encoded by ERR2230120.contigs.RAST.CDS.806 or ERR2230120.contigs.RAST.CDS.1910.
- CTP + proton + 1,2-ditetradec-7-enoyl-sn-glycerol 3-phosphate -> CDP-1,2-ditetradec-7-enoylglycerol + Diphosphate in the cytosol. CDP-diacylglycerol synthetase (n-C14:1) (EC 2.7.7.41), encoded by ERR2230120.contigs.RAST.CDS.209.
- CDP-1,2-ditetradec-7-enoylglycerol + Glycerol 3-phosphate -> CMP + proton + Phosphatidylglycerophosphate (ditetradec-7-enoyl, n-C14:1) in the cytosol. Phosphatidylglycerol synthase (n-C14:1) (EC 2.7.8.5), encoded by ERR2230120.contigs.RAST.CDS.821 or ERR2230120.contigs.RAST.CDS.1154.
- 1-hexadecanoyl-sn-glycerol 3-phosphate + Palmitoyl-ACP (n-C16:0ACP) -> acyl carrier protein + 1,2-dihexadecanoyl-sn-glycerol 3-phosphate in the cytosol. 1-hexadecanoyl-sn-glycerol 3-phosphate O-acyltransferase (n-C16:0) (EC 2.3.1.51), encoded by ERR2230120.contigs.RAST.CDS.1910 or ERR2230120.contigs.RAST.CDS.806.
- 1-hexadec-9-enoyl-sn-glycerol 3-phosphate + cis-hexadec-9-enoyl-[acyl-carrier protein] (n-C16:1) -> acyl carrier protein + 1,2-dihexadec-9-enoyl-sn-glycerol 3-phosphate in the cytosol. 1-hexadec-7-enoyl-sn-glycerol 3-phosphate O-acyltransferase (n-C16:1) (EC 2.3.1.51), encoded by ERR2230120.contigs.RAST.CDS.1910 or ERR2230120.contigs.RAST.CDS.806.
- CTP + proton + 1,2-dihexadec-9-enoyl-sn-glycerol 3-phosphate -> CDP-1,2-dihexadec-9-enoylglycerol + Diphosphate in the cytosol. CDP-diacylglycerol synthetase (n-C16:1) (EC 2.7.7.41), encoded by ERR2230120.contigs.RAST.CDS.209.
- CDP-1,2-dihexadec-9-enoylglycerol + Glycerol 3-phosphate -> CMP + proton + Phosphatidylglycerophosphate (dihexadec-9-enoyl, n-C16:1) in the cytosol. Phosphatidylglycerol synthase (n-C16:1) (EC 2.7.8.5), encoded by ERR2230120.contigs.RAST.CDS.821 or ERR2230120.contigs.RAST.CDS.1154.
- 1-octadec-11-enoyl-sn-glycerol 3-phosphate + cis-octadec-11-enoyl-[acyl-carrier protein] (n-C18:1) -> acyl carrier protein + 1,2-dioctadec-11-enoyl-sn-glycerol 3-phosphate in the cytosol. 1-octadec-7-enoyl-sn-glycerol 3-phosphate O-acyltransferase (n-C18:1) (EC 2.3.1.51), encoded by ERR2230120.contigs.RAST.CDS.1910 or ERR2230120.contigs.RAST.CDS.806.
- CTP + proton + 1,2-dioctadec-11-enoyl-sn-glycerol 3-phosphate -> CDP-1,2-dioctadec-11-enoylglycerol + Diphosphate in the cytosol. CDP-diacylglycerol synthetase (n-C18:1) (EC 2.7.7.41), encoded by ERR2230120.contigs.RAST.CDS.209.
- CDP-1,2-dioctadec-11-enoylglycerol + Glycerol 3-phosphate -> CMP + proton + Phosphatidylglycerophosphate (dioctadec-11-enoyl, n-C18:1) in the cytosol. Phosphatidylglycerol synthase (n-C18:1) (EC 2.7.8.5), encoded by ERR2230120.contigs.RAST.CDS.821 or ERR2230120.contigs.RAST.CDS.1154.
- sn-Glycero-3-phosphocholine + Water -> Choline + Glycerol 3-phosphate + proton in the cytosol. Glycerophosphodiester Phosphodiesterase (Glycerophosphocholine) (EC 3.1.4.2, 3.1.4.46), encoded by ERR2230120.contigs.RAST.CDS.684.
- Glycerol 3-phosphate + Octadecanoyl-ACP (n-C18:0ACP) -> 1-octadecanoyl-sn-glycerol 3-phosphate + acyl carrier protein in the cytosol. glycerol-3-phosphate acyltransferase (C18:0) (EC 2.3.1.15), no gene assigned.
- 1-octadecanoyl-sn-glycerol 3-phosphate + Octadecanoyl-ACP (n-C18:0ACP) -> acyl carrier protein + 1,2-dioctadecanoyl-sn-glycerol 3-phosphate in the cytosol. 1-octadecanoyl-sn-glycerol 3-phosphate O-acyltransferase (n-C18:0) (EC 2.3.1.51), encoded by ERR2230120.contigs.RAST.CDS.1910 or ERR2230120.contigs.RAST.CDS.806.
- 1-octadecanoyl-sn-glycerol 3-phosphate + Water -> Glycerol 3-phosphate + proton + octadecanoate (n-C18:0) in the cytosol. Lysophospholipase L1 (2-acylglycerophosphotidate, n-C18:0) (EC 3.1.1.5), encoded by ERR2230120.contigs.RAST.CDS.1281.
- CTP + Glycerol 3-phosphate + proton -> CDPglycerol + Diphosphate in the cytosol. glycerol-3-phosphate cytidylyltransferase (EC 2.7.7.39), no gene assigned.
- Glycerol 3-phosphate + Nicotinamide adenine dinucleotide <-> Dihydroxyacetone phosphate + proton + Nicotinamide adenine dinucleotide - reduced in the cytosol. Glycerol-3-Phosphate Dehydrogenase (NAD) (EC 1.1.1.94), encoded by ERR2230120.contigs.RAST.CDS.1909.
- Glycerol 3-phosphate + Nicotinamide adenine dinucleotide phosphate -> Dihydroxyacetone phosphate + proton + Nicotinamide adenine dinucleotide phosphate - reduced in the cytosol. glycerol-3-phosphate dehydrogenase (NADP) (EC 1.1.1.94), encoded by ERR2230120.contigs.RAST.CDS.1909.
- 1-acyl-sn-glycerol 3-phosphate(2-) + Water -> laurate + Glycerol 3-phosphate + proton in the cytosol. Lysophospholipase L1 (2-acylglycerophosphotidate, n-C12:0) (EC 3.1.1.5), encoded by ERR2230120.contigs.RAST.CDS.1281.
- 1-tetradecanoyl-sn-glycerol 3-phosphate + Water -> Glycerol 3-phosphate + proton + tetradecanoate (n-C14:0) in the cytosol. Lysophospholipase L1 (2-acylglycerophosphotidate, n-C14:0) (EC 3.1.1.5), encoded by ERR2230120.contigs.RAST.CDS.1281.
- 1-tetradec-7-enoyl-sn-glycerol 3-phosphate + Water -> Glycerol 3-phosphate + proton + tetradecenoate (n-C14:1) in the cytosol. Lysophospholipase L1 (2-acylglycerophosphotidate, n-C14:1) (EC 3.1.1.5), encoded by ERR2230120.contigs.RAST.CDS.1281.
- 1-hexadecanoyl-sn-glycerol 3-phosphate + Water -> Glycerol 3-phosphate + proton + Hexadecanoate (n-C16:0) in the cytosol. Lysophospholipase L1 (2-acylglycerophosphotidate, n-C16:0) (EC 3.1.1.5), encoded by ERR2230120.contigs.RAST.CDS.1281.
- 1-hexadec-9-enoyl-sn-glycerol 3-phosphate + Water -> Glycerol 3-phosphate + proton + Hexadecenoate (n-C16:1) in the cytosol. Lysophospholipase L1 (2-acylglycerophosphotidate, n-C16:1) (EC 3.1.1.5), encoded by ERR2230120.contigs.RAST.CDS.1281.
- 1-octadec-11-enoyl-sn-glycerol 3-phosphate + Water -> Glycerol 3-phosphate + proton + octadecenoate (n-C18:1) in the cytosol. Lysophospholipase L1 (2-acylglycerophosphotidate, n-C18:1) (EC 3.1.1.5), encoded by ERR2230120.contigs.RAST.CDS.1281.
- 1-Acyl-sn-glycero-3-phosphoethanolamine (n-C12:0) + Water -> laurate + sn-Glycero-3-phosphoethanolamine + proton in the cytosol. Lysophospholipase L1 (2-acylglycerophosphoethanolamine, n-C12:0) (EC 3.1.1.5), encoded by ERR2230120.contigs.RAST.CDS.1281.
- sn-Glycero-3-phosphoethanolamine + Water -> Ethanolamine + Glycerol 3-phosphate + proton in the cytosol. Glycerophosphodiester phosphodiesterase (Glycerophosphoethanolamine) (EC 3.1.4.46), encoded by ERR2230120.contigs.RAST.CDS.684.
- 1-Acyl-sn-glycero-3-phosphoethanolamine (n-C14:0) + Water -> sn-Glycero-3-phosphoethanolamine + proton + tetradecanoate (n-C14:0) in the cytosol. Lysophospholipase L1 (2-acylglycerophosphoethanolamine, n-C14:0) (EC 3.1.1.5), encoded by ERR2230120.contigs.RAST.CDS.1281.
- 1-Acyl-sn-glycero-3-phosphoethanolamine (n-C14:1) + Water -> sn-Glycero-3-phosphoethanolamine + proton + tetradecenoate (n-C14:1) in the cytosol. Lysophospholipase L1 (2-acylglycerophosphoethanolamine, n-C14:1) (EC 3.1.1.5), encoded by ERR2230120.contigs.RAST.CDS.1281.
- 1-Acyl-sn-glycero-3-phosphoethanolamine (n-C16:0) + Water -> sn-Glycero-3-phosphoethanolamine + proton + Hexadecanoate (n-C16:0) in the cytosol. Lysophospholipase L1 (2-acylglycerophosphoethanolamine, n-C16:0) (EC 3.1.1.5), encoded by ERR2230120.contigs.RAST.CDS.1281.
- 1-Acyl-sn-glycero-3-phosphoethanolamine (n-C16:1) + Water -> sn-Glycero-3-phosphoethanolamine + proton + Hexadecenoate (n-C16:1) in the cytosol. Lysophospholipase L1 (2-acylglycerophosphoethanolamine, n-C16:1) (EC 3.1.1.5), encoded by ERR2230120.contigs.RAST.CDS.1281.
- 1-Acyl-sn-glycero-3-phosphoethanolamine (n-C18:0) + Water -> sn-Glycero-3-phosphoethanolamine + proton + octadecanoate (n-C18:0) in the cytosol. Lysophospholipase L1 (2-acylglycerophosphoethanolamine, n-C18:0) (EC 3.1.1.5), encoded by ERR2230120.contigs.RAST.CDS.1281.
- 1-Acyl-sn-glycero-3-phosphoethanolamine (n-C18:1) + Water -> sn-Glycero-3-phosphoethanolamine + proton + octadecenoate (n-C18:1) in the cytosol. Lysophospholipase L1 (2-acylglycerophosphoethanolamine, n-C18:1) (EC 3.1.1.5), encoded by ERR2230120.contigs.RAST.CDS.1281.
- 1-Acyl-sn-glycero-3-phosphoglycerol (n-C12:0) + Water -> laurate + Glycerophosphoglycerol + proton in the cytosol. Lysophospholipase L1 (2-acylglycerophosphoglycerol, n-C12:0) (EC 3.1.1.5), encoded by ERR2230120.contigs.RAST.CDS.1281.
- Glycerophosphoglycerol + Water -> Glycerol 3-phosphate + Glycerol + proton in the cytosol. Glycerophosphodiester phosphodiesterase (Glycerophosphoglycerol) (EC 3.1.4.46), encoded by ERR2230120.contigs.RAST.CDS.684.
- 1-Acyl-sn-glycero-3-phosphoglycerol (n-C14:0) + Water -> Glycerophosphoglycerol + proton + tetradecanoate (n-C14:0) in the cytosol. Lysophospholipase L1 (2-acylglycerophosphoglycerol, n-C14:0) (EC 3.1.1.5), encoded by ERR2230120.contigs.RAST.CDS.1281.
- 1-Acyl-sn-glycero-3-phosphoglycerol (n-C14:1) + Water -> Glycerophosphoglycerol + proton + tetradecenoate (n-C14:1) in the cytosol. Lysophospholipase L1 (2-acylglycerophosphoglycerol, n-C14:1) (EC 3.1.1.5), encoded by ERR2230120.contigs.RAST.CDS.1281.
- 1-Acyl-sn-glycero-3-phosphoglycerol (n-C16:0) + Water -> Glycerophosphoglycerol + proton + Hexadecanoate (n-C16:0) in the cytosol. Lysophospholipase L1 (2-acylglycerophosphoglycerol, n-C16:0) (EC 3.1.1.5), encoded by ERR2230120.contigs.RAST.CDS.1281.
- 1-Acyl-sn-glycero-3-phosphoglycerol (n-C16:1) + Water -> Glycerophosphoglycerol + proton + Hexadecenoate (n-C16:1) in the cytosol. Lysophospholipase L1 (2-acylglycerophosphoglycerol, n-C16:1) (EC 3.1.1.5), encoded by ERR2230120.contigs.RAST.CDS.1281.
- 1-Acyl-sn-glycero-3-phosphoglycerol (n-C18:0) + Water -> Glycerophosphoglycerol + proton + octadecanoate (n-C18:0) in the cytosol. Lysophospholipase L1 (2-acylglycerophosphoglycerol, n-C18:0) (EC 3.1.1.5), encoded by ERR2230120.contigs.RAST.CDS.1281.
- 1-Acyl-sn-glycero-3-phosphoglycerol (n-C18:1) + Water -> Glycerophosphoglycerol + proton + octadecenoate (n-C18:1) in the cytosol. Lysophospholipase L1 (2-acylglycerophosphoglycerol, n-C18:1) (EC 3.1.1.5), encoded by ERR2230120.contigs.RAST.CDS.1281.
- 2-dodecanoyl-sn-glycerol 3-phosphate + Water -> laurate + Glycerol 3-phosphate + 2 proton in the cytosol. Lysophospholipase L2 (2-acylglycerophosphotidate, n-C12:0) (EC 3.1.1.5), encoded by ERR2230120.contigs.RAST.CDS.1281.
- 2-tetradecanoyl-sn-glycerol 3-phosphate + Water -> Glycerol 3-phosphate + 2 proton + tetradecanoate (n-C14:0) in the cytosol. Lysophospholipase L2 (2-acylglycerophosphotidate, n-C14:0) (EC 3.1.1.5), encoded by ERR2230120.contigs.RAST.CDS.1281.
- 2-tetradec-7-enoyl-sn-glycerol 3-phosphate + Water -> Glycerol 3-phosphate + 2 proton + tetradecenoate (n-C14:1) in the cytosol. Lysophospholipase L2 (2-acylglycerophosphotidate, n-C14:1) (EC 3.1.1.5), encoded by ERR2230120.contigs.RAST.CDS.1281.
- 2-hexadecanoyl-sn-glycerol 3-phosphate + Water -> Glycerol 3-phosphate + 2 proton + Hexadecanoate (n-C16:0) in the cytosol. Lysophospholipase L2 (2-acylglycerophosphotidate, n-C16:0) (EC 3.1.1.5), encoded by ERR2230120.contigs.RAST.CDS.1281.
- 2-hexadec-9-enoyl-sn-glycerol 3-phosphate + Water -> Glycerol 3-phosphate + 2 proton + Hexadecenoate (n-C16:1) in the cytosol. Lysophospholipase L2 (2-acylglycerophosphotidate, n-C16:1) (EC 3.1.1.5), encoded by ERR2230120.contigs.RAST.CDS.1281.
- 2-octadecanoyl-sn-glycerol 3-phosphate + Water -> Glycerol 3-phosphate + 2 proton + octadecanoate (n-C18:0) in the cytosol. Lysophospholipase L2 (2-acylglycerophosphotidate, n-C18:0) (EC 3.1.1.5), encoded by ERR2230120.contigs.RAST.CDS.1281.
- 2-octadec-11-enoyl-sn-glycerol 3-phosphate + Water -> Glycerol 3-phosphate + 2 proton + octadecenoate (n-C18:1) in the cytosol. Lysophospholipase L2 (2-acylglycerophosphotidate, n-C18:1) (EC 3.1.1.5), encoded by ERR2230120.contigs.RAST.CDS.1281.
- 2-Acyl-sn-glycero-3-phosphoethanolamine (n-C12:0) + Water -> laurate + sn-Glycero-3-phosphoethanolamine + proton in the cytosol. Lysophospholipase L2 (2-acylglycerophosphoethanolamine, n-C12:0) (EC 3.1.1.5), encoded by ERR2230120.contigs.RAST.CDS.1281.
- 2-Acyl-sn-glycero-3-phosphoethanolamine (n-C14:0) + Water -> sn-Glycero-3-phosphoethanolamine + proton + tetradecanoate (n-C14:0) in the cytosol. Lysophospholipase L2 (2-acylglycerophosphoethanolamine, n-C14:0) (EC 3.1.1.5), encoded by ERR2230120.contigs.RAST.CDS.1281.
- 2-Acyl-sn-glycero-3-phosphoethanolamine (n-C14:1) + Water -> sn-Glycero-3-phosphoethanolamine + proton + tetradecenoate (n-C14:1) in the cytosol. Lysophospholipase L2 (2-acylglycerophosphoethanolamine, n-C14:1) (EC 3.1.1.5), encoded by ERR2230120.contigs.RAST.CDS.1281.
- 2-Acyl-sn-glycero-3-phosphoethanolamine (n-C16:0) + Water -> sn-Glycero-3-phosphoethanolamine + proton + Hexadecanoate (n-C16:0) in the cytosol. Lysophospholipase L2 (2-acylglycerophosphoethanolamine, n-C16:0) (EC 3.1.1.5), encoded by ERR2230120.contigs.RAST.CDS.1281.
- 2-Acyl-sn-glycero-3-phosphoethanolamine (n-C16:1) + Water -> sn-Glycero-3-phosphoethanolamine + proton + Hexadecenoate (n-C16:1) in the cytosol. Lysophospholipase L2 (2-acylglycerophosphoethanolamine, n-C16:1) (EC 3.1.1.5), encoded by ERR2230120.contigs.RAST.CDS.1281.
- 2-Acyl-sn-glycero-3-phosphoethanolamine (n-C18:0) + Water -> sn-Glycero-3-phosphoethanolamine + proton + octadecanoate (n-C18:0) in the cytosol. Lysophospholipase L2 (2-acylglycerophosphoethanolamine, n-C18:0) (EC 3.1.1.5), encoded by ERR2230120.contigs.RAST.CDS.1281.
- 2-Acyl-sn-glycero-3-phosphoethanolamine (n-C18:1) + Water -> sn-Glycero-3-phosphoethanolamine + proton + octadecenoate (n-C18:1) in the cytosol. Lysophospholipase L2 (2-acylglycerophosphoethanolamine, n-C18:1) (EC 3.1.1.5), encoded by ERR2230120.contigs.RAST.CDS.1281.
- 2-Acyl-sn-glycero-3-phosphoglycerol (n-C12:0) + Water -> laurate + Glycerophosphoglycerol + proton in the cytosol. Lysophospholipase L2 (2-acylglycerophosphoglycerol, n-C12:0) (EC 3.1.1.5), encoded by ERR2230120.contigs.RAST.CDS.1281.
- 2-Acyl-sn-glycero-3-phosphoglycerol (n-C14:0) + Water -> Glycerophosphoglycerol + proton + tetradecanoate (n-C14:0) in the cytosol. Lysophospholipase L2 (2-acylglycerophosphoglycerol, n-C14:0) (EC 3.1.1.5), encoded by ERR2230120.contigs.RAST.CDS.1281.
- 2-Acyl-sn-glycero-3-phosphoglycerol (n-C14:1) + Water -> Glycerophosphoglycerol + proton + tetradecenoate (n-C14:1) in the cytosol. Lysophospholipase L2 (2-acylglycerophosphoglycerol, n-C14:1) (EC 3.1.1.5), encoded by ERR2230120.contigs.RAST.CDS.1281.
- 2-Acyl-sn-glycero-3-phosphoglycerol (n-C16:0) + Water -> Glycerophosphoglycerol + proton + Hexadecanoate (n-C16:0) in the cytosol. Lysophospholipase L2 (2-acylglycerophosphoglycerol, n-C16:0) (EC 3.1.1.5), encoded by ERR2230120.contigs.RAST.CDS.1281.
- 2-Acyl-sn-glycero-3-phosphoglycerol (n-C16:1) + Water -> Glycerophosphoglycerol + proton + Hexadecenoate (n-C16:1) in the cytosol. Lysophospholipase L2 (2-acylglycerophosphoglycerol, n-C16:1) (EC 3.1.1.5), encoded by ERR2230120.contigs.RAST.CDS.1281.
- 2-Acyl-sn-glycero-3-phosphoglycerol (n-C18:0) + Water -> Glycerophosphoglycerol + proton + octadecanoate (n-C18:0) in the cytosol. Lysophospholipase L2 (2-acylglycerophosphoglycerol, n-C18:0) (EC 3.1.1.5), encoded by ERR2230120.contigs.RAST.CDS.1281.
- 2-Acyl-sn-glycero-3-phosphoglycerol (n-C18:1) + Water -> Glycerophosphoglycerol + proton + octadecenoate (n-C18:1) in the cytosol. Lysophospholipase L2 (2-acylglycerophosphoglycerol, n-C18:1) (EC 3.1.1.5), encoded by ERR2230120.contigs.RAST.CDS.1281.

Subsystem: Glycerophospholipid metabolism